AMP biosynthesis via salvage pathway in Paracandidimonas soli

Class: Purine metabolism. Proteins placed by automatic annotation (unreviewed entries).

Sub-pathway: AMP from ADP
Step 1 of 1: adenylate kinase (EC 2.7.4.3). Genes: adk (EV686_102348, A0A4R3VFN6)
  AMP + ATP = 2 ADP [RHEA:12973]

Sub-pathway: AMP from adenine
Step 1 of 1: adenine phosphoribosyltransferase (EC 2.4.2.7). Genes: apt (EV686_101516, A0A4R3VH19)
  AMP + diphosphate = 5-phospho-alpha-D-ribose 1-diphosphate + adenine [RHEA:16609]
